Pathway: Choline metabolism in cancer - Odobenus rosmarus divergens (Pacific walrus)
KEGG pathway oro05231
Organism: Odobenus rosmarus divergens (Pacific walrus) (Eukaryotes > Animals > Mammals > Carnivora)
Genes are placed on KEGG's reference pathway by orthology. The organism may not use every step.
Class: Human Diseases > Cancer: overview

## Interactions and regulation (reference wiring, genes placed by orthology)
* Key: -> activation, -| inhibition, => induced expression, =| repressed expression, --- binding, -+- dissociation, ..> indirect effect, -/- lost interaction, ... state change.
* EGF group (EGF, PDGFA, PDGFB, PDGFD, PDGFC) -> EGFR/PDGFRA/PDGFRB
* EGFR/PDGFRA/PDGFRB -> GRB2; PIK3CA group (PIK3CA, PIK3CB, PIK3CD, PIK3R1, PIK3R2, PIK3R3)
* GRB2 -> SOS1/SOS2
* SOS1/SOS2 -> HRAS group (HRAS, KRAS, NRAS, 101367134 [HRAS])
* HRAS group -> RAF1; RALGDS
* HRAS group -> PLD1/PLD2; PLCG1 (indirect effect)
* RAF1 -> PLD1/PLD2; CHKB/CHKA (indirect effect)
* RAF1 -> MAP2K1/MAP2K2 (phosphorylation)
* MAP2K1/MAP2K2 -> MAPK1/MAPK3 (phosphorylation)
* MAPK1/MAPK3 -| PCYT1B/PCYT1A (phosphorylation)
* MAPK1/MAPK3 => PLA2G4B group (PLA2G4B, PLA2G4A, PLA2G4F, PLA2G4D, PLA2G4E)
* RALGDS -> MAPK10/MAPK8/MAPK9
* RALGDS -> PLD1/PLD2; CHKB/CHKA (indirect effect)
* MAPK10/MAPK8/MAPK9 -| PCYT1B/PCYT1A (phosphorylation)
* MAPK10/MAPK8/MAPK9 => PLA2G4B group
* PIK3CA group -> Phosphatidylinositol-3,4,5-trisphosphate
* PIK3CA group -> CHKB/CHKA; PLD1/PLD2 (indirect effect)
* Phosphatidylinositol-3,4,5-trisphosphate -> PDPK1
* PDPK1 -> AKT2/AKT3/AKT1
* AKT2/AKT3/AKT1 -| TSC1/TSC2 (phosphorylation)
* RHEB -> MTOR
* MTOR -> RPS6KB1/RPS6KB2 (phosphorylation)
* MTOR -| EIF4EBP1 (phosphorylation)
* SP1 -> SLC5A7 group (SLC5A7, SLC44A1, SLC44A5, SLC44A2, SLC44A4, SLC44A3, SLC22A1, SLC22A2, SLC22A3, SLC22A4, SLC22A5) (indirect effect)
* HIF1A -> CHKB/CHKA (indirect effect)
* Phosphatidate -> RAF1; MTOR; PIP5K1B/PIP5K1A/PIP5K1C; RAC1 group (RAC1, RAC2, RAC3, 101366544 [RAC1])
* RAC1 group -> WASF1/WASF2/WASF3 (indirect effect)
* PIP5K1B/PIP5K1A/PIP5K1C -> WAS (indirect effect)
* JUN/FOS -> CHKB/CHKA (indirect effect)
* SP1 -> PLD1/PLD2 (indirect effect)
* SP1 -> PCYT1B/PCYT1A (indirect effect)
* Diacylglycerol -> PRKCA/PRKCB/PRKCG

## Genes
* PIP5K1B (101371074): phosphatidylinositol 4-phosphate 5-kinase type-1 beta isoform X1 [K00889; EC 2.7.1.68]
* PIP5K1A (101378646): phosphatidylinositol 4-phosphate 5-kinase type-1 alpha isoform X2 [K00889; EC 2.7.1.68]
* PIP5K1C (101379866): phosphatidylinositol 4-phosphate 5-kinase type-1 gamma isoform X2 [K00889; EC 2.7.1.68]
* DGKK (101368896): diacylglycerol kinase kappa [K00901; EC 2.7.1.107]
* DGKB (101370608): diacylglycerol kinase beta isoform X1 [K00901; EC 2.7.1.107]
* DGKG (101372826): diacylglycerol kinase gamma isoform X1 [K00901; EC 2.7.1.107]
* DGKH (101377789): diacylglycerol kinase eta isoform X2 [K00901; EC 2.7.1.107]
* DGKD (101379395): diacylglycerol kinase delta isoform X1 [K00901; EC 2.7.1.107]
* DGKA (101382146): diacylglycerol kinase alpha isoform X2 [K00901; EC 2.7.1.107]
* DGKZ (101384700): diacylglycerol kinase zeta isoform X2 [K00901; EC 2.7.1.107]
* DGKE (101384804): diacylglycerol kinase epsilon [K00901; EC 2.7.1.107]
* DGKI (101385371): diacylglycerol kinase iota [K00901; EC 2.7.1.107]
* DGKQ (101385871): diacylglycerol kinase theta [K00901; EC 2.7.1.107]
* PIK3CA (101370689): phosphatidylinositol 4,5-bisphosphate 3-kinase catalytic subunit alpha isoform [K00922; EC 2.7.1.153]
* PIK3CB (101385241): phosphatidylinositol 4,5-bisphosphate 3-kinase catalytic subunit beta isoform isoform X1 [K00922; EC 2.7.1.153]
* PIK3CD (101385267): phosphatidylinositol 4,5-bisphosphate 3-kinase catalytic subunit delta isoform [K00922; EC 2.7.1.153]
* PCYT1B (101363318): choline-phosphate cytidylyltransferase B [K00968; EC 2.7.7.15]
* PCYT1A (101370157): choline-phosphate cytidylyltransferase A [K00968; EC 2.7.7.15]
* CHPT1 (101377488): cholinephosphotransferase 1 [K00994; EC 2.7.8.2]
* PLPP1 (101370883): lipid phosphate phosphohydrolase 1 isoform X1 [K01080; EC 3.1.3.4, 3.1.3.113, 3.1.3.114, 3.1.3.115]
* PLPP3 (101378709): lipid phosphate phosphohydrolase 3 [K01080; EC 3.1.3.4, 3.1.3.113, 3.1.3.114, 3.1.3.115]
* PLPP2 (101384673): lipid phosphate phosphohydrolase 2 [K01080; EC 3.1.3.4, 3.1.3.113, 3.1.3.114, 3.1.3.115]
* PLD1 (101369263): phospholipase D1 isoform X1 [K01115; EC 3.1.4.4]
* PLD2 (101383564): phospholipase D2 isoform X1 [K01115; EC 3.1.4.4]
* PLCG1 (101380728): 1-phosphatidylinositol 4,5-bisphosphate phosphodiesterase gamma-1 isoform X2 [K01116; EC 3.1.4.11]
* PIK3R1 (101370100): phosphatidylinositol 3-kinase regulatory subunit alpha isoform X1 [K02649]
* PIK3R2 (101371800): phosphatidylinositol 3-kinase regulatory subunit beta [K02649]
* PIK3R3 (101374787): phosphatidylinositol 3-kinase regulatory subunit gamma [K02649]
* PRKCA (101386060): protein kinase C alpha type [K02677; EC 2.7.11.13]
* 101367134: GTPase HRas-like [K02833]
* HRAS (101372786): GTPase HRas isoform X1 [K02833]
* SOS1 (101369947): son of sevenless homolog 1 isoform X1 [K03099]
* SOS2 (101385114): son of sevenless homolog 2 isoform X1 [K03099]
* EGF (101377629): LOW QUALITY PROTEIN: pro-epidermal growth factor [K04357]
* PDGFA (101386160): platelet-derived growth factor subunit A isoform X1 [K04359]
* EGFR (101386858): epidermal growth factor receptor isoform X2 [K04361; EC 2.7.10.1]
* PDGFRA (101372359): platelet-derived growth factor receptor alpha [K04363; EC 2.7.10.1]
* GRB2 (101362094): growth factor receptor-bound protein 2 isoform X1 [K04364]
* RAF1 (101372149): RAF proto-oncogene serine/threonine-protein kinase isoform X2 [K04366; EC 2.7.11.1]
* MAP2K1 (101365373): dual specificity mitogen-activated protein kinase kinase 1 isoform X1 [K04368; EC 2.7.12.2]
* MAP2K2 (101376586): dual specificity mitogen-activated protein kinase kinase 2 [K04369; EC 2.7.12.2]
* MAPK1 (101372573): mitogen-activated protein kinase 1 isoform X1 [K04371; EC 2.7.11.24]
* MAPK3 (101382213): mitogen-activated protein kinase 3 isoform X1 [K04371; EC 2.7.11.24]
* FOS (101366773): proto-oncogene c-Fos isoform X1 [K04379]
* 101366544: LOW QUALITY PROTEIN: ras-related C3 botulinum toxin substrate 1-like [K04392]
* RAC1 (101378519): ras-related C3 botulinum toxin substrate 1 isoform X1 [K04392]
* MAPK10 (101367488): mitogen-activated protein kinase 10 isoform X1 [K04440; EC 2.7.11.24]
* MAPK8 (101374143): mitogen-activated protein kinase 8 isoform X3 [K04440; EC 2.7.11.24]
* MAPK9 (101376185): mitogen-activated protein kinase 9 isoform X2 [K04440; EC 2.7.11.24]
* JUN (101368207): transcription factor AP-1 isoform X1 [K04448]
* AKT2 (101374757): RAC-beta serine/threonine-protein kinase isoform X1 [K04456; EC 2.7.11.1]
* AKT3 (101382320): RAC-gamma serine/threonine-protein kinase isoform X1 [K04456; EC 2.7.11.1]
* AKT1 (101383166): RAC-alpha serine/threonine-protein kinase isoform X1 [K04456; EC 2.7.11.1]
* SP1 (101367562): transcription factor Sp1 isoform X1 [K04684]
* RPS6KB1 (101365998): ribosomal protein S6 kinase beta-1 isoform X1 [K04688; EC 2.7.11.1]
* RPS6KB2 (101381996): ribosomal protein S6 kinase beta-2 isoform X2 [K04688; EC 2.7.11.1]
* PDGFRB (101374793): platelet-derived growth factor receptor beta isoform X1 [K05089; EC 2.7.10.1]
* PDGFD (101363701): platelet-derived growth factor D [K05450]
* PDGFC (101378889): platelet-derived growth factor C [K05450]
* WAS (101380859): wiskott-Aldrich syndrome protein [K05747]
* WASF2 (101367711): wiskott-Aldrich syndrome protein family member 2 [K05748]
* WASF1 (101381480): wiskott-Aldrich syndrome protein family member 1 isoform X1 [K05753]
* WASF3 (101384867): wiskott-Aldrich syndrome protein family member 3 [K06083]
* LYPLA1 (101377337): acyl-protein thioesterase 1 isoform X1 [K06128; EC 3.1.1.5]
* 101378552: acyl-protein thioesterase 1-like isoform X1 [K06128; EC 3.1.1.5]
* PDPK1 (101378353): 3-phosphoinositide-dependent protein kinase 1 isoform X1 [K06276; EC 2.7.11.1]
* SLC44A1 (101381487): choline transporter-like protein 1 isoform X1 [K06515]
* MTOR (101363844): LOW QUALITY PROTEIN: serine/threonine-protein kinase mTOR [K07203; EC 2.7.11.1]
* EIF4EBP1 (101386736): eukaryotic translation initiation factor 4E-binding protein 1 [K07205]
* TSC1 (101363167): hamartin isoform X2 [K07206]
* TSC2 (101371494): tuberin isoform X1 [K07207]
* RHEB (101363732): GTP-binding protein Rheb isoform X1 [K07208]
* KRAS (101370458): GTPase KRas isoform X2 [K07827]
* NRAS (101363525): GTPase NRas [K07828]
* RAC2 (101385830): ras-related C3 botulinum toxin substrate 2 [K07860]
* RAC3 (101374128): ras-related C3 botulinum toxin substrate 3 [K07861]
* SLC22A1 (101381071): MFS transporter, OCT family, solute carrier family 22 (organic cation transporter), member 1 [K08198]
* SLC22A2 (101380785): MFS transporter, OCT family, solute carrier family 22 (organic cation transporter), member 2 [K08199]
* SLC22A3 (101380494): MFS transporter, OCT family, solute carrier family 22 (organic cation transporter), member 3 [K08200]
* SLC22A4 (101382551): MFS transporter, OCT family, solute carrier family 22 (organic cation transporter), member 4/5/21 [K08202]
* SLC22A5 (101383121): MFS transporter, OCT family, solute carrier family 22 (organic cation transporter), member 4/5/21 [K08202]
* HIF1A (101374637): hypoxia-inducible factor 1-alpha isoform X1 [K08268]
* RALGDS (101386629): ral guanine nucleotide dissociation stimulator isoform X1 [K08732]
* CHKB (101378296): choline/ethanolamine kinase [K14156; EC 2.7.1.32, 2.7.1.82]
* CHKA (101386835): choline kinase alpha [K14156; EC 2.7.1.32, 2.7.1.82]
* SLC5A7 (101367043): solute carrier family 5 (high affinity choline transporter), member 7 [K14387]
* SLC44A3 (101367658): solute carrier family 44 (choline transporter-like protein), member 3 [K15282]
* SLC44A5 (101371137): choline transporter-like protein 5 [K15377]
* SLC44A2 (101379797): choline transporter-like protein 2 isoform X1 [K15377]
* SLC44A4 (101386646): choline transporter-like protein 4 [K15377]
* PLA2G4B (101362322): cytosolic phospholipase A2 beta [K16342; EC 3.1.1.4]
* PLA2G4A (101374803): cytosolic phospholipase A2 isoform X1 [K16342; EC 3.1.1.4]
* PLA2G4F (101377203): cytosolic phospholipase A2 zeta [K16342; EC 3.1.1.4]
* PLA2G4D (101377493): cytosolic phospholipase A2 delta [K16342; EC 3.1.1.4]
* PLA2G4E (101386671): cytosolic phospholipase A2 epsilon [K16342; EC 3.1.1.4]
* PDGFB (101370194): platelet-derived growth factor subunit B isoform X2 [K17386]
* GPCPD1 (101373799): glycerophosphocholine phosphodiesterase GPCPD1 [K18695; EC 3.1.4.2]
* PRKCB (101380879): protein kinase C beta type isoform X1 [K19662; EC 2.7.11.13]
* PRKCG (101363254): protein kinase C gamma type isoform X1 [K19663; EC 2.7.11.13]
